Staphylococcus aureus GHA7
==========================

Carbohydrate-active enzymes of this genome, by CAZy family (locus or protein name [GenBank protein]).
Taxonomy ID: 1280
Lineage: cellular organisms; Bacteria; Bacillati; Bacillota; Bacilli; Caryophanales; Staphylococcaceae; Staphylococcus
Glycoside Hydrolases (GH) in 12 proteins; GlycosylTransferases (GT) in 22 proteins; Polysaccharide Lyases (PL) in 1 proteins; Carbohydrate Esterases (CE) in 2 proteins; Carbohydrate-Binding Modules (CBM) in 5 proteins

GH1
  F2X81_11030 (LacG) [QER26276.1]
  F2X81_01335 [QER24534.1]
GH13
  F2X81_07370 [QER25639.1]
GH32
  F2X81_10275 [QER26136.1]
GH73
  F2X81_11570 [QER26737.1]
  F2X81_08750 [QER25894.1]
  F2X81_00025 [QER24301.1]
  F2X81_05005 [QER25202.1]
GH170
  F2X81_00975 [QER26665.1]
GHnc
  F2X81_09060 [QER25945.1]
  F2X81_12915 (IsaA) [QER26617.1]
  F2X81_10575 (SceD) [QER26189.1]
GT2
  F2X81_01295 [QER24528.1]
  F2X81_03455 [QER24918.1]
  F2X81_03130 [QER24854.1]
  F2X81_00145 (PgaC) [QER24322.1]
GT4
  F2X81_00820 [QER24445.1]
  F2X81_02740 [QER24781.1]
  F2X81_04905 (fragment) [QER25185.1]
  F2X81_11080 [QER26284.1]
  F2X81_02745 [QER24782.1]
  F2X81_07120 (BshA) [QER25597.1]
  F2X81_00045 (GtfA) [QER24305.1]
  F2X81_00690 [QER24420.1]
  F2X81_00835 [QER24448.1]
GT8
  F2X81_00040 (GtfB) [QER24304.1]
GT26
  F2X81_03110 [QER24850.1]
GT28
  F2X81_06920 [QER25558.1]
  F2X81_04800 [QER25168.1]
GT51
  F2X81_09810 [QER26050.1]
  F2X81_07080 [QER25589.1]
  F2X81_08430 [QER25841.1]
GT119
  F2X81_05320 [QER25261.1]
  F2X81_10510 [QER26178.1]
PL8
  F2X81_08940 [QER25923.1]
CE4
  F2X81_00155 (IcaB) [QER24324.1]
CE9
  F2X81_03440 (NagA) [QER24915.1]
CBM50
  F2X81_07235 (EbpS) [QER25617.1]
  F2X81_00595 (SpA) [QER24402.1]
  F2X81_03740 [QER24970.1]
CBM50+CBM50
  F2X81_03255 [QER24879.1]
CBM50+CBM50+CBM50
  F2X81_02205 (AaA) [QER24690.1]